Organism: Rattus rattus
Source: Rat Genome Database Pathway Ontology annotations
Evidence codes: ISO sequence orthology

Genes annotated directly: ISO from SMPDB (21):
- Ambra1 (autophagy and beclin 1 regulator 1)
- Becn1 (beclin 1)
- Fig4 (FIG4 phosphoinositide 5-phosphatase)
- Impa1 (inositol monophosphatase 1)
- Inpp1 (inositol polyphosphate-1-phosphatase)
- Inpp4a (inositol polyphosphate-4-phosphatase type I A)
- Inpp5j (inositol polyphosphate-5-phosphatase J)
- Ipmk (inositol polyphosphate multikinase)
- Ippk (inositol-pentakisphosphate 2-kinase)
- Isyna1 (inositol-3-phosphate synthase 1)
- Itpk1 (inositol-tetrakisphosphate 1-kinase)
- Itpka (inositol-trisphosphate 3-kinase A)
- Minpp1 (multiple inositol-polyphosphate phosphatase 1)
- Miox (myo-inositol oxygenase)
- Pi4ka (phosphatidylinositol 4-kinase alpha)
- Pik3c3 (phosphatidylinositol 3-kinase catalytic subunit type 3)
- Pik3ca (phosphatidylinositol-4,5-bisphosphate 3-kinase catalytic subunit alpha)
- Pik3r4 (phosphoinositide-3-kinase regulatory subunit 4)
- Pikfyve (phosphoinositide kinase, FYVE-type zinc finger containing)
- Ptpmt1 (protein tyrosine phosphatase mitochondrial 1)
- Vac14 (VAC14 component of PIKFYVE complex)

Pathway: inositol metabolic pathway
Those metabolic reactions involved in the synthesis, utilization and/or degradation of inositol, a cyclic sugar alcohol occurring in a number of stereoisomers of which myo-inositol is the most prominent form. myo-inositol provides a structural basis for compounds such as inositol phosphates and phosphatidylinositols, which are secondary messengers in several signaling pathways.
Identifier: PW:0000046
Parent terms: is a carbohydrate metabolic pathway
